Protoporphyrin-IX biosynthesis in Bergeyella zoohelcum ATCC 43767

Class: Porphyrin-containing compound metabolism. Proteins placed by automatic annotation (unreviewed entries).

Sub-pathway: 5-aminolevulinate from L-glutamyl-tRNA(Glu)
Step 1 of 2: glutamyl-tRNA reductase (EC 1.2.1.70). Genes: hemA (HMPREF9699_00382, K1LWQ3)
  (S)-4-amino-5-oxopentanoate + tRNA(Glu) + NADP(+) = L-glutamyl-tRNA(Glu) + NADPH + H(+) [RHEA:12344]
Step 2 of 2: glutamate-1-semialdehyde 2,1-aminomutase (EC 5.4.3.8). Genes: hemL (HMPREF9699_01370, K1LPH7)
  (S)-4-amino-5-oxopentanoate = 5-aminolevulinate [RHEA:14265]

Sub-pathway: coproporphyrinogen-III from 5-aminolevulinate
Step 1 of 4: porphobilinogen synthase (EC 4.2.1.24). Genes: HMPREF9699_01586 (K1LML1)
  2 5-aminolevulinate = porphobilinogen + 2 H2O + H(+) [RHEA:24064]
Step 4 of 4: uroporphyrinogen decarboxylase (EC 4.1.1.37). Genes: hemE (HMPREF9699_00385, K1MTM8)
  uroporphyrinogen III + 4 H(+) = coproporphyrinogen III + 4 CO2 [RHEA:19865]

Sub-pathway: protoporphyrinogen-IX from coproporphyrinogen-III (AdoMet route)
Step 1 of 1: coproporphyrinogen dehydrogenase (EC 1.3.98.3). Genes: HMPREF9699_01507 (K1LUM9)
  coproporphyrinogen III + 2 S-adenosyl-L-methionine = protoporphyrinogen IX + 2 5'-deoxyadenosine + 2 L-methionine + 2 CO2 [RHEA:15425]

Sub-pathway: protoporphyrin-IX from protoporphyrinogen-IX
Step 1 of 1. Genes: HMPREF9699_01515 (K1LGV5)
  protoporphyrinogen IX + 3 A = protoporphyrin IX + 3 AH2 [RHEA:62000]
